Organism: Pseudothauera hydrothermalis GD-2, genome GCF_003345255.1 (Betaproteobacteria); 7 of 12 orthologous groups of one pathway present.

- ribA, GTP cyclohydrolase II (COG0807; EC 3.5.4.25): DIE29_RS01280 (WP_114648981.1, 363 aa)
- RibD1, Diaminohydroxyphosphoribosylaminopyrimidine deaminase (COG0117; EC 3.5.4.26): DIE29_RS04350 (WP_114649311.1, 363 aa)
- RibD2, 5-amino-6-(5-phosphoribosylamino)uracil reductase (COG1985; EC 1.1.1.193): DIE29_RS04350 (WP_114649311.1, 363 aa)
- RibB, 3,4-dihydroxy-2-butanone 4-phosphate synthase (COG0108; EC 4.1.99.12): DIE29_RS01280 (WP_114648981.1, 363 aa)
- RibE, 6,7-dimethyl-8-ribityllumazine synthase (COG0054; EC 2.5.1.78): DIE29_RS01275 (WP_114648980.1, 156 aa)
- RibC, Riboflavin synthase (COG0307; EC 2.5.1.9): DIE29_RS01285 (WP_102040678.1, 201 aa)
- RibF1, FAD synthase (COG0196; EC 2.7.7.2): DIE29_RS10420 (WP_114649843.1, 316 aa)
Not found in this genome: gch3 (COG2429), ArfB (COG1402), RibCA (COG1731), RifK (COG1339), RibL (COG0615)

Pathway or system: Riboflavin/FAD biosynthesis.
